Cytoskeleton organisation > microfilament network > actin polymerisation > villin actin-crosslinking factor
Hordeum vulgare, MapMan bin assignment (PLAZA 5.0)

Identifier: 20.2.2.5
Parent bin: Cytoskeleton organisation > microfilament network > actin polymerisation

Genes assigned to this bin (11):
Horvu_MOREX_1H01G142900 Horvu_MOREX_1H01G165500 Horvu_MOREX_2H01G479100 Horvu_MOREX_2H01G620500 Horvu_MOREX_3H01G412500 Horvu_MOREX_3H01G657800 Horvu_MOREX_3H01G699100 Horvu_MOREX_4H01G267400 Horvu_MOREX_5H01G234500 Horvu_MOREX_6H01G148400 Horvu_MOREX_7H01G662600
